Organism: Terrihabitans soli IZ6, genome GCF_014191545.1 (Alphaproteobacteria); 8 of 12 orthologous groups of one pathway present.

- ribA, GTP cyclohydrolase II (COG0807; EC 3.5.4.25): IZ6_RS10385 (WP_222874986.1, 361 aa)
- ArfB, 2-amino-5-formylamino-6-ribosylaminopyrimidin-4-one 5'-monophosphate deformylase (COG1402; EC 3.5.1.102): IZ6_RS02435 (WP_222876432.1, 269 aa), IZ6_RS06350 (WP_222877157.1, 257 aa), IZ6_RS15335 (WP_222875899.1, 262 aa)
- RibD1, Diaminohydroxyphosphoribosylaminopyrimidine deaminase (COG0117; EC 3.5.4.26): IZ6_RS06825 (WP_222877245.1, 377 aa)
- RibD2, 5-amino-6-(5-phosphoribosylamino)uracil reductase (COG1985; EC 1.1.1.193): IZ6_RS06825 (WP_222877245.1, 377 aa)
- RibB, 3,4-dihydroxy-2-butanone 4-phosphate synthase (COG0108; EC 4.1.99.12): IZ6_RS10385 (WP_222874986.1, 361 aa)
- RibE, 6,7-dimethyl-8-ribityllumazine synthase (COG0054; EC 2.5.1.78): IZ6_RS06835 (WP_222877247.1, 164 aa)
- RibC, Riboflavin synthase (COG0307; EC 2.5.1.9): IZ6_RS06830 (WP_222877246.1, 204 aa)
- RibF1, FAD synthase (COG0196; EC 2.7.7.2): IZ6_RS12065 (WP_225874060.1, 322 aa)
Not found in this genome: gch3 (COG2429), RibCA (COG1731), RifK (COG1339), RibL (COG0615)

Pathway or system: Riboflavin/FAD biosynthesis.
